# Cationic antimicrobial peptide (CAMP) resistance - Actinobacillus genomosp. 1
KEGG pathway agp01503
Organism: Actinobacillus genomosp. 1 (Prokaryotes > Bacteria > other Gammaproteobacteria > Actinobacillus)
Genes are placed on KEGG's reference pathway by orthology. The organism may not use every step.
Class: Human Diseases > Drug resistance: antimicrobial

Cationic antimicrobial peptides (CAMPs) play an important role in host defense against microbial infection and are key components of the innate immune response. These are found among all classes of life ranging from prokaryotes to humans. In addition to the natural peptides, thousands of synthetic variants have been produced. CAMPs weaken the integrity of the bacterial inner and outer membranes and subsequently kill bacterial cells. On the other hand, bacteria have developed a number of mechanisms against CAMPs. These resistance mechanisms include decreased affinity to CAMPs by substitution of anionic cell surface constituents with cationic molecules; biosynthesis and crosslinking of cell envelope components; external trapping mechanisms that bind or neutralize the CAMPs by direct secretion of proteins, or the release of CAMPs binding molecules from the host cell surface; membrane efflux pumps; and production of peptidases.

Interactions and regulation (reference wiring, genes placed by orthology)
* Key: -> activation, -| inhibition, => induced expression, =| repressed expression, --- binding, -+- dissociation, ..> indirect effect, -/- lost interaction, ... state change.
* NYR63_04295 [sapA] --- NYR63_04290 [sapB]
* cpxA -> NYR63_03255 [cpxR]
* NYR63_03255 [cpxR] => NYR63_05895 [amiABC]; NYR63_06840 [degP]; NYR63_10375 [dsbA]/NYR63_08850 [dsbA]
* NYR63_04280 [sapD] --- NYR63_04290 [sapB]
* NYR63_06575 [sapF] --- NYR63_04285 [sapC]
* NYR63_03050 [acrA] --- NYR63_03055 [acrB]
* lpxA -> KDO2-lipid A

Genes
* NYR63_06550: phosphoethanolamine--lipid A transferase [K03760; EC 2.7.8.43]
* NYR63_04295: ABC transporter substrate-binding protein [K19226]
* NYR63_04290: ABC transporter permease subunit [K19227]
* NYR63_04285: ABC transporter permease subunit [K19228]
* NYR63_04280: ATP-binding cassette domain-containing protein [K19229]
* NYR63_06575: ATP-binding cassette domain-containing protein [K19230]
* cpxA (NYR63_03250): envelope stress sensor histidine kinase CpxA [K07640; EC 2.7.13.3]
* NYR63_03255: response regulator [K07662]
* NYR63_05895: N-acetylmuramoyl-L-alanine amidase [K01448; EC 3.5.1.28]
* NYR63_06840: DegQ family serine endoprotease [K04771; EC 3.4.21.107]
* NYR63_10375: DsbA family protein [K03673; EC 1.8.4.15]
* NYR63_08850: thiol:disulfide interchange protein DsbA/DsbL [K03673; EC 1.8.4.15]
* NYR63_03050: efflux RND transporter periplasmic adaptor subunit [K03585]
* NYR63_03055: efflux RND transporter permease subunit [K18138]
* lpxA (NYR63_02210): acyl-ACP--UDP-N-acetylglucosamine O-acyltransferase [K00677; EC 2.3.1.129]
